Membrane Lipid Metabolism in Legionella hackeliae ATCC 35250
Subsystem of EMBL GEMs Legionella hackeliae ATCC 35250, a genome-scale metabolic model of Legionella hackeliae ATCC 35250. It holds 56 reactions and 29 genes.
The model file names no subsystems; reactions are grouped by the subsystem or pathway that their identifiers have in BiGG, VMH, KEGG or MetaCyc, so a group may be only a fragment of its pathway.

reaction | equation | compartment | EC | gene rule | PMID
ACOAD1f: Acyl-CoA dehydrogenase (butanoyl-CoA) | Butanoyl-CoA + FAD <=> Crotonoyl-CoA + FADH2 | cytosol | 1.3.99.3 | WP_045105745.1 or WP_045105847.1 or WP_045107285.1 | -
ECOAH1: 3-hydroxyacyl-CoA dehydratase (3-hydroxybutanoyl-CoA) | (S)-3-Hydroxybutanoyl-CoA <=> Crotonoyl-CoA + H2O | cytosol | 4.2.1.55 | WP_045105746.1 or WP_045105934.1 | -
ACOAD2f: Acyl-CoA dehydrogenase (hexanoyl-CoA) | FAD + Hexanoyl-CoA (n-C6:0CoA) <=> FADH2 + Trans-Hex-2-enoyl-CoA | cytosol | 1.3.99.3 | WP_045105745.1 or WP_045105847.1 or WP_045107285.1 | -
ECOAH2: 3-hydroxyacyl-CoA dehydratase (3-hydroxyhexanoyl-CoA) | (S)-3-Hydroxyhexanoyl-CoA <=> H2O + Trans-Hex-2-enoyl-CoA | cytosol | 4.2.1.74 | WP_045105746.1 or WP_045105934.1 | -
ACOAD3f: Acyl-CoA dehydrogenase (octanoyl-CoA) | FAD + Octanoyl-CoA (n-C8:0CoA) <=> FADH2 + Trans-Oct-2-enoyl-CoA | cytosol | 1.3.99.3 | WP_045105745.1 or WP_045105847.1 or WP_045107285.1 | -
ECOAH3: 3-hydroxyacyl-CoA dehydratase (3-hydroxyoctanoyl-CoA) | (S)-3-Hydroxyoctanoyl-CoA <=> H2O + Trans-Oct-2-enoyl-CoA | cytosol | 4.2.1.74 | WP_045105746.1 or WP_045105934.1 | -
ACOAD5f: Acyl-CoA dehydrogenase (dodecanoyl-CoA) | Dodecanoyl-CoA (n-C12:0CoA) + FAD => Trans-Dodec-2-enoyl-CoA + FADH2 | cytosol | 1.3.99.3 | WP_045105745.1 or WP_045105847.1 or WP_045107285.1 | -
ECOAH5: 3-hydroxyacyl-CoA dehydratase (3-hydroxydodecanoyl-CoA) | (S)-3-Hydroxydodecanoyl-CoA <=> Trans-Dodec-2-enoyl-CoA + H2O | cytosol | 4.2.1.74 | WP_045105746.1 or WP_045105934.1 | -
ACOAD6f: Acyl-CoA dehydrogenase (tetradecanoyl-CoA) | FAD + Tetradecanoyl-CoA (n-C14:0CoA) <=> FADH2 + Trans-Tetradec-2-enoyl-CoA | cytosol | 1.3.99.3 | WP_045105745.1 or WP_045105847.1 or WP_045107285.1 | -
CTECOAI6: 3-cis-2-trans-enoyl-CoA isomerase | Tetradecenoyl-CoA (n-C14:1CoA) <=> Trans-Tetradec-2-enoyl-CoA | cytosol | 5.3.3.8 | WP_045105746.1 or WP_045105934.1 | -
ECOAH6: 3-hydroxyacyl-CoA dehydratase (3-hydroxytetradecanoyl-CoA) | (S)-3-Hydroxytetradecanoyl-CoA <=> H2O + Trans-Tetradec-2-enoyl-CoA | cytosol | 4.2.1.74 | WP_045105746.1 or WP_045105934.1 | -
ACOAD8f: Acyl-CoA dehydrogenase (octadecanoyl-CoA) | FAD + Stearoyl-CoA (n-C18:0CoA) <=> FADH2 + Trans-Octadec-2-enoyl-CoA | cytosol | - | WP_045105745.1 or WP_045105847.1 or WP_045107285.1 | -
CTECOAI8: 3-cis-2-trans-enoyl-CoA isomerase | Octadecenoyl-CoA (n-C18:1CoA) <=> Trans-Octadec-2-enoyl-CoA | cytosol | 5.3.3.8 | WP_045105746.1 or WP_045105934.1 | -
ECOAH8: 3-hydroxyacyl-CoA dehydratase (3-hydroxyoctadecanoyl-CoA) | (S)-3-Hydroxyoctadecanoyl-CoA <=> H2O + Trans-Octadec-2-enoyl-CoA | cytosol | 4.2.1.134 | WP_045105746.1 or WP_045105934.1 | -
CTECOAI7: 3-cis-2-trans-enoyl-CoA isomerase | Hexadecenoyl-CoA (n-C16:1CoA) <=> Trans-Hexadec-2-enoyl-CoA | cytosol | 5.3.3.8 | WP_045105746.1 or WP_045105934.1 | -
ACOAD7f: Acyl-CoA dehydrogenase (hexadecanoyl-CoA) | FAD + Palmitoyl-CoA (n-C16:0CoA) <=> FADH2 + Trans-Hexadec-2-enoyl-CoA | cytosol | 1.3.99.3 | WP_045105745.1 or WP_045105847.1 or WP_045107285.1 | -
ECOAH7: 3-hydroxyacyl-CoA dehydratase (3-hydroxyhexadecanoyl-CoA) | (S)-3-Hydroxyhexadecanoyl-CoA <=> H2O + Trans-Hexadec-2-enoyl-CoA | cytosol | 4.2.1.74 | WP_045105746.1 or WP_045105934.1 | -
ACACT1r: Acetyl-CoA C-acetyltransferase | 2 Acetyl-CoA <=> Acetoacetyl-CoA + CoA | cytosol | 2.3.1.9 | WP_045105430.1 or WP_045105933.1 or WP_045106158.1 | -
HACD1: 3-hydroxyacyl-CoA dehydrogenase (acetoacetyl-CoA) | Acetoacetyl-CoA + H+ + NADH <=> (S)-3-Hydroxybutanoyl-CoA + NAD+ | cytosol | 1.1.1.35 | WP_045105934.1 | -
HACD1i: 3-hydroxyacyl-CoA dehydrogenase (acetoacetyl-CoA) | (S)-3-Hydroxybutanoyl-CoA + NAD+ => Acetoacetyl-CoA + H+ + NADH | cytosol | 1.1.1.35 | WP_045105830.1 or WP_045105934.1 | -
KAT1: 3-ketoacyl-CoA thiolase | Acetoacetyl-CoA + CoA => 2 Acetyl-CoA | cytosol | 2.3.1.9 | WP_045105331.1 or WP_045105430.1 | -
ACACT2r: Acetyl-CoA C-acyltransferase (butanoyl-CoA) (r) | Acetyl-CoA + Butanoyl-CoA <=> 3-Oxohexanoyl-CoA + CoA | cytosol | 2.3.1.9 | WP_045105430.1 or WP_045106158.1 | -
HACD2: 3-hydroxyacyl-CoA dehydrogenase (3-oxohexanoyl-CoA) | 3-Oxohexanoyl-CoA + H+ + NADH <=> (S)-3-Hydroxyhexanoyl-CoA + NAD+ | cytosol | 1.1.1.35 | WP_045105934.1 or WP_045106159.1 | -
HACD2i: 3-hydroxyacyl-CoA dehydrogenase (3-oxohexanoyl-CoA) | (S)-3-Hydroxyhexanoyl-CoA + NAD+ => 3-Oxohexanoyl-CoA + H+ + NADH | cytosol | 1.1.1.35 | WP_045105830.1 or WP_045105934.1 | -
ACACT3r: Acetyl-CoA C-acyltransferase (hexanoyl-CoA) (r) | Acetyl-CoA + Hexanoyl-CoA (n-C6:0CoA) <=> 3-Oxooctanoyl-CoA + CoA | cytosol | 2.3.1.9 | WP_045105430.1 or WP_045106158.1 | -
HACD3: 3-hydroxyacyl-CoA dehydrogenase (3-oxooctanoyl-CoA) | 3-Oxooctanoyl-CoA + H+ + NADH <=> (S)-3-Hydroxyoctanoyl-CoA + NAD+ | cytosol | 1.1.1.35 | WP_045105934.1 or WP_045106159.1 | -
HACD3i: 3-hydroxyacyl-CoA dehydrogenase (3-oxooctanoyl-CoA) | (S)-3-Hydroxyoctanoyl-CoA + NAD+ => 3-Oxooctanoyl-CoA + H+ + NADH | cytosol | 1.1.1.35 | WP_045105830.1 or WP_045105934.1 | -
ACACT4r: Acetyl-CoA C-acyltransferase (octanoyl-CoA) (r) | Acetyl-CoA + Octanoyl-CoA (n-C8:0CoA) <=> 3-Oxodecanoyl-CoA + CoA | cytosol | 2.3.1.9 | WP_045105430.1 or WP_045106158.1 | -
HACD4: 3-hydroxyacyl-CoA dehydrogenase (3-oxodecanoyl-CoA) | 3-Oxodecanoyl-CoA + H+ + NADH <=> (S)-3-Hydroxydecanoyl-CoA + NAD+ | cytosol | 1.1.1.35 | WP_045105934.1 or WP_045106159.1 | -
ECOAH4: 3-hydroxyacyl-CoA dehydratase (3-hydroxydecanoyl-CoA) | (S)-3-Hydroxydecanoyl-CoA <=> Trans-Dec-2-enoyl-CoA + H2O | cytosol | 4.2.1.74 | WP_045105746.1 or WP_045105934.1 | -
ACOAD4f: Acyl-CoA dehydrogenase (decanoyl-CoA) | Decanoyl-CoA (n-C10:0CoA) + FAD <=> Trans-Dec-2-enoyl-CoA + FADH2 | cytosol | 1.3.99.3 | WP_045105745.1 or WP_045105847.1 or WP_045107285.1 | -
HACD4i: 3-hydroxyacyl-CoA dehydrogenase (3-oxodecanoyl-CoA) | (S)-3-Hydroxydecanoyl-CoA + NAD+ => 3-Oxodecanoyl-CoA + H+ + NADH | cytosol | 1.1.1.35 | WP_045105830.1 or WP_045105934.1 | -
ACACT6r: Acetyl-CoA C-acyltransferase (dodecanoyl-CoA) (r) | Acetyl-CoA + Dodecanoyl-CoA (n-C12:0CoA) <=> 3-Oxotetradecanoyl-CoA + CoA | cytosol | 2.3.1.9 | WP_045105430.1 or WP_045106158.1 | -
HACD6: 3-hydroxyacyl-CoA dehydrogenase (3-oxotetradecanoyl-CoA) | 3-Oxotetradecanoyl-CoA + H+ + NADH <=> (S)-3-Hydroxytetradecanoyl-CoA + NAD+ | cytosol | 1.1.1.35 | WP_045105934.1 or WP_045106159.1 | -
HACD6i: 3-hydroxyacyl-CoA dehydrogenase (3-oxotetradecanoyl-CoA) | (S)-3-Hydroxytetradecanoyl-CoA + NAD+ => 3-Oxotetradecanoyl-CoA + H+ + NADH | cytosol | 1.1.1.35 | WP_045105830.1 or WP_045105934.1 | -
ACACT7r: Acetyl-CoA C-acyltransferase (tetradecanoyl-CoA) (r) | Acetyl-CoA + Tetradecanoyl-CoA (n-C14:0CoA) <=> 3-Oxohexadecanoyl-CoA + CoA | cytosol | 2.3.1.9 | WP_045105430.1 or WP_045106158.1 | -
HACD7: 3-hydroxyacyl-CoA dehydrogenase (3-oxohexadecanoyl-CoA) | 3-Oxohexadecanoyl-CoA + H+ + NADH <=> (S)-3-Hydroxyhexadecanoyl-CoA + NAD+ | cytosol | 1.1.1.35 | WP_045105934.1 or WP_045106159.1 | -
HACD7i: 3-hydroxyacyl-CoA dehydrogenase (3-oxohexadecanoyl-CoA) | (S)-3-Hydroxyhexadecanoyl-CoA + NAD+ => 3-Oxohexadecanoyl-CoA + H+ + NADH | cytosol | 1.1.1.35 | WP_045105830.1 or WP_045105934.1 | -
ACACT8r: Acetyl-CoA acyltransferase (hexadecanoyl-CoA), (r) | 3-Oxooctadecanoyl-CoA + CoA <=> Acetyl-CoA + Palmitoyl-CoA (n-C16:0CoA) | cytosol | - | WP_045105430.1 | -
ACCOAC: Acetyl-CoA carboxylase | Acetyl-CoA + ATP + Bicarbonate => ADP + H+ + Malonyl-CoA + Phosphate | cytosol | 6.4.1.2 | WP_045105155.1 and WP_045105156.1 and WP_045105673.1 and WP_045106170.1 | -
MCOATA: Malonyl-CoA-ACP transacylase | Acyl carrier protein + Malonyl-CoA <=> CoA + Malonyl-[acyl-carrier protein] | cytosol | 2.3.1.86 | WP_045106118.1 or (WP_045106116.1 and WP_045106118.1) | -
C120SN: Fatty acid biosynthesis (n-C12:0) | Acetoacetyl-ACP + 14 H+ + 4 Malonyl-[acyl-carrier protein] + 10 NADPH => 4 Acyl carrier protein + 4 CO2 + Dodecanoyl-ACP (n-C12:0ACP) + 5 H2O + 10 NADP+ | cytosol | - | WP_045105186.1 and WP_045105276.1 and WP_045106115.1 and WP_045106117.1 | -
ACOATA: Acetyl-CoA ACP transacylase | Acyl carrier protein + Acetyl-CoA <=> Acetyl-ACP + CoA | cytosol | 2.3.1.86 | WP_045105008.1 or WP_045106119.1 or WP_045107006.1 or (WP_045105006.1 and WP_045107006.1) or (WP_045106116.1 and WP_045106119.1) | -
KAS14: Beta-ketoacyl-ACP synthase | Acetyl-ACP + H+ + Malonyl-[acyl-carrier protein] => Acyl carrier protein + Acetoacetyl-ACP + CO2 | cytosol | 2.3.1.86 | WP_045104885.1 or WP_045105008.1 or WP_045106115.1 or WP_045107006.1 or (WP_045105008.1 and WP_045107006.1) | -
C140SN: Fatty acid biosynthesis (n-C14:0) | Acetoacetyl-ACP + 17 H+ + 5 Malonyl-[acyl-carrier protein] + 12 NADPH => 5 Acyl carrier protein + 5 CO2 + 6 H2O + Myristoyl-ACP (n-C14:0ACP) + 12 NADP+ | cytosol | - | WP_045105186.1 and WP_045105276.1 and WP_045106115.1 and WP_045106117.1 | -
C160SN: Fatty acid biosynthesis (n-C16:0) | Acetoacetyl-ACP + 20 H+ + 6 Malonyl-[acyl-carrier protein] + 14 NADPH => 6 Acyl carrier protein + 6 CO2 + 7 H2O + 14 NADP+ + Palmitoyl-ACP (n-C16:0ACP) | cytosol | - | WP_045105186.1 and WP_045105276.1 and WP_045106115.1 and WP_045106117.1 | -
KAS16: 3-hydroxy-myristoyl-ACP synthesis | Dodecanoyl-ACP (n-C12:0ACP) + 2 H+ + Malonyl-[acyl-carrier protein] + NADPH => (R)-3-Hydroxytetradecanoyl-[acyl-carrier protein] + Acyl carrier protein + CO2 + NADP+ | cytosol | - | (WP_045106115.1 and WP_045106117.1) or (WP_011212571.1 and WP_045105008.1 and WP_045107006.1) or (WP_045105008.1 and WP_045107006.1 and WP_045107012.1) | -
KAS15: Beta-ketoacyl-ACP synthase (2) | Acetyl-CoA + H+ + Malonyl-[acyl-carrier protein] => Acetoacetyl-ACP + CO2 + CoA | cytosol | 2.3.1.180 | WP_045105008.1 or WP_045106119.1 or WP_045107006.1 or (WP_045105008.1 and WP_045107006.1) | -
MACPD: Malonyl-ACP decarboxylase | H+ + Malonyl-[acyl-carrier protein] => Acetyl-ACP + CO2 | cytosol | 4.1.1.87 | WP_045105008.1 or WP_045107006.1 | -
ACACT5r: Acetyl-CoA C-acyltransferase (decanoyl-CoA) (r) | 3-Oxododecanoyl-CoA + CoA => Acetyl-CoA + Decanoyl-CoA (n-C10:0CoA) | cytosol | 2.3.1.9 | WP_045105430.1 or WP_045106158.1 | -
CDAPPA_EC: CDP-Diacylglycerol pyrophostatase (Ecoli) | H2O + 0.02 CDPdiacylglycerol (E coli) => CMP + 2 H+ + 0.02 Phosphatidate (E.coli) | cytosol | - | - | -
DASYN_EC: CDP-Diacylglycerol synthetase (Ecoli) | CTP + H+ + 0.02 Phosphatidate (E.coli) <=> Diphosphate + 0.02 CDPdiacylglycerol (E coli) | cytosol | - | WP_045105182.1 | -
HACD5: 3-hydroxyacyl-CoA dehydrogenase (3-oxododecanoyl-CoA) | 3-Oxododecanoyl-CoA + H+ + NADH <=> (S)-3-Hydroxydodecanoyl-CoA + NAD+ | cytosol | 1.1.1.35 | WP_045105934.1 or WP_045106159.1 | -
HACD5i: 3-hydroxyacyl-CoA dehydrogenase (3-oxododecanoyl-CoA) | (S)-3-Hydroxydodecanoyl-CoA + NAD+ => 3-Oxododecanoyl-CoA + H+ + NADH | cytosol | 1.1.1.35 | WP_045105830.1 or WP_045105934.1 | -
HACD8: 3-hydroxyacyl-CoA dehydrogenase (3-oxooctadecanoyl-CoA), peroxisomal | 3-Oxooctadecanoyl-CoA + H+ + NADH <=> (S)-3-Hydroxyoctadecanoyl-CoA + NAD+ | cytosol | 1.1.1.35 | WP_045105934.1 | -
HACD8i: 3-hydroxyacyl-CoA dehydrogenase (3-oxooctadecanoyl-CoA) | (S)-3-Hydroxyoctadecanoyl-CoA + NAD+ => 3-Oxooctadecanoyl-CoA + H+ + NADH | cytosol | 1.1.1.35 | WP_045105934.1 | -

Genes: WP_045105430.1, WP_045105933.1, WP_045106158.1, WP_045105155.1, WP_045105156.1, WP_045105673.1, WP_045106170.1, WP_045105745.1, WP_045105847.1, WP_045107285.1, WP_045105008.1, WP_045106119.1, WP_045107006.1, WP_045105006.1, WP_045106116.1, WP_045105186.1, WP_045105276.1, WP_045106115.1, WP_045106117.1, WP_045105746.1, WP_045105934.1, WP_045105182.1, WP_045105830.1, WP_045106159.1, WP_045104885.1, WP_011212571.1, WP_045107012.1, WP_045105331.1, WP_045106118.1